One subsystem of EMBL GEMs Lactobacillus alimentarius DSM 20249, a genome-scale metabolic model of Lactobacillus alimentarius DSM 20249: 3 reactions and 4 genes.
The model file names no subsystems; reactions are grouped by the subsystem or pathway that their identifiers have in BiGG, VMH, KEGG or MetaCyc, so a group may be only a fragment of its pathway.

- L-Malate + Nicotinamide adenine dinucleotide -> CO2 + Nicotinamide adenine dinucleotide - reduced + Pyruvate in the cytosol. Malic enzyme (NAD) (EC 1.1.1.39), encoded by WP_057736708.1 or WP_057739389.1.
- H2O + Diphosphate -> H+ + 2 Phosphate in the cytosol. Inorganic diphosphatase (EC 3.6.1.1), encoded by WP_057738360.1 or WP_057739862.1.
- H2O + Inorganic triphosphate -> H+ + Phosphate + Diphosphate in the cytosol. Inorganic triphosphatase (EC 3.6.1.25), encoded by WP_057738360.1.

Genes: WP_057736708.1, WP_057739389.1, WP_057738360.1, WP_057739862.1

Subsystem: Anaplerotic Reactions